A KEGG organism pathway
Organism: Ferrovibrio terrae (Prokaryotes > Bacteria > Alphaproteobacteria > Ferrovibrio)
Projected from a reference pathway through KEGG orthologs, so not all of it need apply to this organism.

[Reactions]
L-Glutamate => L-Glutamyl 5-phosphate. ATP + L-Glutamate <=> ADP + L-Glutamyl 5-phosphate (R00239, EC 2.7.2.11). Catalysed by glutamate 5-kinase: FNB15_05695.
L-Glutamyl 5-phosphate => L-Glutamate 5-semialdehyde. L-Glutamate 5-semialdehyde + Orthophosphate + NADP+ <=> L-Glutamyl 5-phosphate + NADPH + H+ (R03313, EC 1.2.1.41). Catalysed by glutamate-5-semialdehyde dehydrogenase: FNB15_05700.

Name of this pathway: Carbapenem biosynthesis - Ferrovibrio terrae
KEGG pathway fer00332
Class: Metabolism > Biosynthesis of other secondary metabolites
